One subsystem of AGORA2 Proteus vulgaris ATCC 49132, a genome-scale metabolic model of Proteus vulgaris ATCC 49132, version 2.01: 18 reactions and 21 genes.
Reactions are grouped by the subsystem they have in other AGORA2 strains.

1. aconitase (half-reaction A, Citrate hydro-lyase), EC 4.2.1.3
   Citrate <-> cis-Aconitate + H2O  (cytoplasm)
   Genes: Proteus_vulgaris_ATCC_49132__.RAST.CDS.1626 or (unknown gene and Proteus_vulgaris_ATCC_49132__.RAST.CDS.2712)
   MetaNetX MNXR443

2. aconitase (half-reaction B, Isocitrate hydro-lyase), EC 4.2.1.3
   cis-Aconitate + H2O <-> Isocitrate  (cytoplasm)
   Genes: Proteus_vulgaris_ATCC_49132__.RAST.CDS.1626 or (unknown gene and Proteus_vulgaris_ATCC_49132__.RAST.CDS.2712)
   MetaNetX MNXR30609

3. Isocitrate lyase, EC 4.1.3.1
   Isocitrate -> glyoxylate + Succinate  (cytoplasm)
   Genes: Proteus_vulgaris_ATCC_49132__.RAST.CDS.1402
   MetaNetX MNXR31733

4. succinate dehydrogenase, EC 1.3.5.2
   FAD + Succinate <-> FADH2 + Fumarate  (cytoplasm)
   Genes: Proteus_vulgaris_ATCC_49132__.RAST.CDS.3334 or Proteus_vulgaris_ATCC_49132__.RAST.CDS.3333 or ((Proteus_vulgaris_ATCC_49132__.RAST.CDS.3332 or Proteus_vulgaris_ATCC_49132__.RAST.CDS.507) and (Proteus_vulgaris_ATCC_49132__.RAST.CDS.508 or Proteus_vulgaris_ATCC_49132__.RAST.CDS.3331) and unknown gene) or Proteus_vulgaris_ATCC_49132__.RAST.CDS.510 or Proteus_vulgaris_ATCC_49132__.RAST.CDS.509
   MetaNetX MNXR82874

5. fumarate reductase, EC 1.3.99.1
   Fumarate + Menaquinol 8 -> Menaquinone 8 + Succinate  (cytoplasm)
   Genes: Proteus_vulgaris_ATCC_49132__.RAST.CDS.3332 or Proteus_vulgaris_ATCC_49132__.RAST.CDS.507 or (Proteus_vulgaris_ATCC_49132__.RAST.CDS.510 and Proteus_vulgaris_ATCC_49132__.RAST.CDS.3334 and Proteus_vulgaris_ATCC_49132__.RAST.CDS.509 and Proteus_vulgaris_ATCC_49132__.RAST.CDS.3333 and unknown genes or ((Proteus_vulgaris_ATCC_49132__.RAST.CDS.3332 or Proteus_vulgaris_ATCC_49132__.RAST.CDS.507) and (Proteus_vulgaris_ATCC_49132__.RAST.CDS.3331 or Proteus_vulgaris_ATCC_49132__.RAST.CDS.508))
   MetaNetX MNXR26704

6. succinate dehydrogenase (irreversible), EC 1.3.5.2
   Ubiquinone-8 + Succinate -> Fumarate + Ubiquinol-8  (cytoplasm)
   Genes: Proteus_vulgaris_ATCC_49132__.RAST.CDS.507 or Proteus_vulgaris_ATCC_49132__.RAST.CDS.3332 or (Proteus_vulgaris_ATCC_49132__.RAST.CDS.3334 and Proteus_vulgaris_ATCC_49132__.RAST.CDS.510 and unknown genes and Proteus_vulgaris_ATCC_49132__.RAST.CDS.3333 and Proteus_vulgaris_ATCC_49132__.RAST.CDS.509) or ((Proteus_vulgaris_ATCC_49132__.RAST.CDS.508 or Proteus_vulgaris_ATCC_49132__.RAST.CDS.3331) and (Proteus_vulgaris_ATCC_49132__.RAST.CDS.3332 or Proteus_vulgaris_ATCC_49132__.RAST.CDS.507))
   MetaNetX MNXR69008

7. fumarate reductase, EC 1.3.99.1
   2-Demethylmenaquinol 8 + Fumarate -> 2-Demethylmenaquinone 8 + Succinate  (cytoplasm)
   Genes: Proteus_vulgaris_ATCC_49132__.RAST.CDS.507 or Proteus_vulgaris_ATCC_49132__.RAST.CDS.3332 or unknown genes and Proteus_vulgaris_ATCC_49132__.RAST.CDS.3333 and Proteus_vulgaris_ATCC_49132__.RAST.CDS.509 and Proteus_vulgaris_ATCC_49132__.RAST.CDS.3334 and Proteus_vulgaris_ATCC_49132__.RAST.CDS.510) or ((Proteus_vulgaris_ATCC_49132__.RAST.CDS.507 or Proteus_vulgaris_ATCC_49132__.RAST.CDS.3332) and (Proteus_vulgaris_ATCC_49132__.RAST.CDS.508 or Proteus_vulgaris_ATCC_49132__.RAST.CDS.3331))
   MetaNetX MNXR69006

8. succinyl-CoA synthetase (ADP-forming), EC 6.2.1.5
   ATP + CoA + Succinate <-> ADP + phosphate + Succinyl-CoA  (cytoplasm)
   Genes: Proteus_vulgaris_ATCC_49132__.RAST.CDS.3327 and Proteus_vulgaris_ATCC_49132__.RAST.CDS.3328
   MetaNetX MNXR4958

9. succinyl-CoA:enzyme N6-(dihydrolipoyl)lysine S-succinyltransferase, irreversible
   dihydrolipoamide + Succinyl-CoA -> S-Succinyldihydrolipoamide + CoA  (cytoplasm)
   Genes: Proteus_vulgaris_ATCC_49132__.RAST.CDS.3329

10. 3-Carboxy-1-hydroxypropyl-ThPP:lipoamide, EC 1.2.4.2
   3-Carboxy-1-hydroxypropyl-ThPP + lipoamide <-> S-Succinyldihydrolipoamide + Thiamine diphosphate  (cytoplasm)
   Genes: Proteus_vulgaris_ATCC_49132__.RAST.CDS.3330
   MetaNetX MNXR79613

11. 2-oxoglutarate dehydrogenase, EC 1.2.4.2
   2-Oxoglutarate + H+ + Thiamine diphosphate -> 3-Carboxy-1-hydroxypropyl-ThPP + CO2  (cytoplasm)
   Genes: Proteus_vulgaris_ATCC_49132__.RAST.CDS.3330
   MetaNetX MNXR70375

12. fumarate reductase, EC 1.3.99.1
   Fumarate + Ubiquinol-8 -> Ubiquinone-8 + Succinate  (cytoplasm)

13. Fumarase, EC 4.2.1.2
   Fumarate + H2O <-> L-malate  (cytoplasm)
   Genes: Proteus_vulgaris_ATCC_49132__.RAST.CDS.2687
   Rhea 12463; KEGG R01082; MetaNetX MNXR99705

14. Malate Dehydrogenase, EC 1.1.1.299, 1.1.1.37
   L-malate + NAD+ <-> H+ + NADH + Oxaloacetate  (cytoplasm)
   Genes: Proteus_vulgaris_ATCC_49132__.RAST.CDS.3495
   Rhea 21435; KEGG R00342; MetaNetX MNXR101439

15. Oxaloacetate synthase, reversible, EC 2.3.3.1, 2.3.3.3, 4.1.3.7
   Citrate + CoA + H+ <-> Acetyl-CoA + H2O + Oxaloacetate  (cytoplasm)
   Genes: Proteus_vulgaris_ATCC_49132__.RAST.CDS.3335
   MetaNetX MNXR1298

16. phosphoenolpyruvate carboxykinase, EC 4.1.1.49
   ATP + Oxaloacetate -> ADP + CO2 + Phosphoenolpyruvate  (cytoplasm)
   Genes: Proteus_vulgaris_ATCC_49132__.RAST.CDS.798 or Proteus_vulgaris_ATCC_49132__.RAST.CDS.799

17. malic enzyme (NAD), EC 1.1.1.38
   L-malate + NAD+ -> CO2 + NADH + Pyruvate  (cytoplasm)
   Genes: Proteus_vulgaris_ATCC_49132__.RAST.CDS.3249
   MetaNetX MNXR3470

18. succinate dehyrdogenase, EC 1.3.99.1
   FADH2 + Ubiquinone-8 <-> FAD + Ubiquinol-8  (cytoplasm)
   Genes: ((Proteus_vulgaris_ATCC_49132__.RAST.CDS.3331 or Proteus_vulgaris_ATCC_49132__.RAST.CDS.508) and (Proteus_vulgaris_ATCC_49132__.RAST.CDS.507 or Proteus_vulgaris_ATCC_49132__.RAST.CDS.3332)) or Proteus_vulgaris_ATCC_49132__.RAST.CDS.3334 or Proteus_vulgaris_ATCC_49132__.RAST.CDS.3333
   MetaNetX MNXR84240

Subsystem: Citric acid cycle